Organism: Medicago truncatula
Source: MapMan bin assignment (PLAZA 5.0)

Genes assigned to this bin (8):
Medtr4g104890, Medtr4g104900, Medtr4g104990, Medtr4g104980, Medtr4g104950, Medtr4g104940, Medtr4g104880, Medtr4g104960

MapMan bin: Protein homeostasis > autophagy > phagophore expansion > ATG8-binding cargo receptor activities > cargo receptor protein (NBR1)
Identifier: 19.3.3.1.2
Parent bin: Protein homeostasis > autophagy > phagophore expansion > ATG8-binding cargo receptor activities
